Organism: Prasinoderma coloniale
Source: MapMan bin assignment (PLAZA 5.0)

HRD1 E3 ligase complex (5):
PRCOL_00001292, PRCOL_00001951, PRCOL_00002252, PRCOL_00002904, PRCOL_00004964

Substrate extraction (2):
PRCOL_00000829, PRCOL_00003107

Substrate processing (4):
PRCOL_00002499, PRCOL_00001027, PRCOL_00003670, PRCOL_00000489

Delivery to (3):
PRCOL_00000426, PRCOL_00001791, PRCOL_00001915

MapMan bin: Protein homeostasis > ubiquitin-proteasome system > membrane-associated protein degradation > ER-associated protein degradation (ERAD)
Identifier: 19.2.4.2
Parent bin: Protein homeostasis > ubiquitin-proteasome system > membrane-associated protein degradation
Child terms with annotated genes: Protein homeostasis > ubiquitin-proteasome system > membrane-associated protein degradation > ER-associated protein degradation (ERAD) > HRD1 E3 ubiquitin ligase complex (5); Protein homeostasis > ubiquitin-proteasome system > membrane-associated protein degradation > ER-associated protein degradation (ERAD) > substrate extraction (2); Protein homeostasis > ubiquitin-proteasome system > membrane-associated protein degradation > ER-associated protein degradation (ERAD) > substrate processing (4); Protein homeostasis > ubiquitin-proteasome system > membrane-associated protein degradation > ER-associated protein degradation (ERAD) > delivery to proteasome (3)
